One subsystem of EMBL GEMs Enterococcus canis NBRC 100695, a genome-scale metabolic model of Enterococcus canis NBRC 100695: 9 reactions and 6 genes.
The model file names no subsystems; reactions are grouped by the subsystem or pathway that their identifiers have in BiGG, VMH, KEGG or MetaCyc, so a group may be only a fragment of its pathway.

- L-Glutamine + 5-[(5-phospho-1-deoxyribulos-1-ylamino)methylideneamino]-1-(5-phosphoribosyl)imidazole-4-carboxamide -> 5-Amino-1-(5-Phospho-D-ribosyl)imidazole-4-carboxamide + D-erythro-1-(Imidazol-4-yl)glycerol 3-phosphate + L-Glutamate + 2 H+ in the cytosol. Imidazole glycerol 3 phosphate synthase (EC 2.4.2.-, 4.1.3.-, 4.3.2.), encoded by WP_067395283.1.
- D-erythro-1-(Imidazol-4-yl)glycerol 3-phosphate + H+ -> H2O + 3-(Imidazol-4-yl)-2-oxopropyl phosphate in the cytosol. Imidazoleglycerol phosphate dehydratase (EC 4.2.1.19), encoded by WP_067395292.1.
- L-Glutamate + 3-(Imidazol-4-yl)-2-oxopropyl phosphate -> 2-Oxoglutarate + H+ + L-Histidinol phosphate in the cytosol. Histidinol phosphate transaminase (EC 2.6.1.9), encoded by WP_067395289.1.
- H+ + H2O + 1-(5-Phosphoribosyl)-AMP -> 1-(5-Phosphoribosyl)-5-[(5-phosphoribosylamino)methylideneamino]imidazole-4-carboxamide in the cytosol. Phosphoribosyl AMP cyclohydrolase (EC 3.5.4.19), encoded by WP_067395280.1.
- O-Succinyl-L-homoserine + Methanethiol -> H+ + L-Methionine + Succinate in the cytosol. O succinylhomoserine lyase  methanethiol (EC 4.2.99.9), no gene assigned.
- Hydrogen peroxide + L-Methionine -> H2O + L methionine R oxide in the cytosol. L methionine R oxide  H2O2, encoded by WP_067394110.1.
- Reduced thioredoxin + L methionine R oxide -> H2O + L-Methionine + Oxidized thioredoxin in the cytosol. L methionine R oxide reductase  trdrd, encoded by WP_067394110.1.
- Hydrogen peroxide + L-Methionine -> H2O + L Methionine S oxide in the cytosol. L methionine S oxide reductase  H2O2, encoded by WP_067395178.1.
- Reduced thioredoxin + L Methionine S oxide -> H2O + L-Methionine + Oxidized thioredoxin in the cytosol. L methionine S oxide reductase  trdrd (EC 1.8.4.13, 1.8.4.14), encoded by WP_067395178.1.

Genes: WP_067395289.1, WP_067395283.1, WP_067395292.1, WP_067394110.1, WP_067395178.1, WP_067395280.1

Subsystem: Amino acids and related molecules